Cysteine degradation

Organism: Triticum timopheevii subsp. timopheevii
Source: Plant Reactome R-TTI-1119612; GO: L-cysteine catabolic process (GO:0019448)

Inferred computationally, by protein orthology, from the curated rice pathway; names of forms and residue numbers follow that pathway's proteins.

Parent pathway: Amino acid catabolism

Steps (the source gives no order):

Reaction 1: Conversion of L-Cys to L-Ala
a protein L-cysteine + L-Cys => L-Ala + a protein-S-sulfanylcysteine
Compartment: mitochondrial matrix
Catalyst: Homologues of Cysteine desulfurase, cysteine desulfurase activity (EC 2.8.1.7)
Where:
  L-Cys = L-cysteine zwitterion
  L-Ala = L-alanine zwitterion
  Homologues of Cysteine desulfurase = any of Tritim_EIv0.3_0958070, Tritim_EIv0.3_1080080

Reaction 2: Conversion of L-Cys to sulfide
H2O + L-Cys => NH3 + PYR + S(2-)
Compartment: cytosol
Catalyst: Homologues of L-cysteine desulfhydrase 1, L-cysteine desulfhydrase activity (EC 4.4.1.1)
Where:
  PYR = pyruvate
  S(2-) = sulfide(2-)
  Homologues of L-cysteine desulfhydrase 1 = any of Tritim_EIv0.3_0498100, Tritim_EIv0.3_0604330

Reaction 3: Formation of sulfite
S-sulfanylglutathione + H2O + O2 => sulfite(2-) + GSH
Compartment: mitochondrial matrix
Catalyst: Homologues of Sulfur dioxygenase, sulfur dioxygenase activity (EC 1.13.11.18)
Where:
  GSH = glutathione
  Homologues of Sulfur dioxygenase = any of Tritim_EIv0.3_0615090, Tritim_EIv0.3_0513410

Reaction 4: Conversion of 3-mercaptopyruvate to pyruvate
3MPYR + HCN => HSCN + PYR
Compartment: mitochondrial matrix
Catalyst: Homologues of thiosulfate sulfurtransferase (LOC_OS12G41500.1) [cytosol], 3-mercaptopyruvate sulfurtransferase activity (EC 2.8.1.2)
Where:
  3MPYR = 3-mercaptopyruvate
  HCN = hydrogen cyanide
  HSCN = thiocyanate
  Homologues of thiosulfate sulfurtransferase (LOC_OS12G41500.1) = any of Tritim_EIv0.3_1052000, Tritim_EIv0.3_1051980, Tritim_EIv0.3_0926090

Members (9): Tritim_EIv0.3_0498100, Tritim_EIv0.3_0513410, Tritim_EIv0.3_0604330, Tritim_EIv0.3_0615090, Tritim_EIv0.3_0926090, Tritim_EIv0.3_0958070, Tritim_EIv0.3_1051980, Tritim_EIv0.3_1052000, Tritim_EIv0.3_1080080